Pathway: Pantothenate and CoA biosynthesis - Biomaibacter acetigenes
KEGG pathway bacg00770
Organism: Biomaibacter acetigenes (Prokaryotes > Bacteria > Clostridia > Biomaibacter)
Genes are placed on KEGG's reference pathway by orthology. The organism may not use every step.
Only part of this genome's gene assignments is listed here.
Class: Metabolism > Metabolism of cofactors and vitamins

Coenzyme A biosynthesis, pantothenate => CoA (module M00120, complete in this genome):
1) Pantothenate => D-4'-Phosphopantothenate. ATP + Pantothenate <=> ADP + D-4'-Phosphopantothenate (R03018, EC 2.7.1.33). Catalysed by type III pantothenate kinase: D2962_15820.
2) D-4'-Phosphopantothenate => (R)-4'-Phosphopantothenoyl-L-cysteine. CTP + D-4'-Phosphopantothenate + L-Cysteine <=> CMP + Diphosphate + (R)-4'-Phosphopantothenoyl-L-cysteine (R04231, EC 6.3.2.5). Catalysed by phosphopantothenoylcysteine decarboxylase / phosphopantothenate---cysteine ligase: coaBC (D2962_06990).
3) (R)-4'-Phosphopantothenoyl-L-cysteine => Pantetheine 4'-phosphate. (R)-4'-Phosphopantothenoyl-L-cysteine <=> Pantetheine 4'-phosphate + CO2 (R03269, EC 4.1.1.36). Catalysed by phosphopantothenoylcysteine decarboxylase / phosphopantothenate---cysteine ligase: coaBC.
4) Pantetheine 4'-phosphate <=> Dephospho-CoA. ATP + Pantetheine 4'-phosphate <=> Diphosphate + Dephospho-CoA (R03035, EC 2.7.7.3). Catalysed by pantetheine-phosphate adenylyltransferase: D2962_07070.
5) Dephospho-CoA => CoA. ATP + Dephospho-CoA <=> ADP + CoA (R00130, EC 2.7.1.24). Catalysed by dephospho-CoA kinase: D2962_11555.

Further reactions:
  L-Valine <=> 3-Methyl-2-oxobutanoic acid. L-Valine + 2-Oxoglutarate <=> 3-Methyl-2-oxobutanoic acid + L-Glutamate (R01214, EC 2.6.1.42). Catalysed by branched-chain amino acid aminotransferase: ilvE (D2962_05735).
  Pantetheine 4'-phosphate <=> Dephospho-CoA. Dephospho-CoA + H2O <=> Pantetheine 4'-phosphate + AMP (R03036, EC 3.6.1.9). Catalysed by nucleoside triphosphate diphosphatase: D2962_00930.
  CoA + Apo-[acyl-carrier protein] => Acyl-carrier protein + Adenosine 3',5'-bisphosphate. CoA + Apo-[acyl-carrier protein] <=> Adenosine 3',5'-bisphosphate + Acyl-carrier protein (R01625, EC 2.7.8.7). Catalysed by holo-[acyl-carrier protein] synthase: acpS (D2962_13550).
  Pyruvate => (S)-2-Acetolactate. (S)-2-Acetolactate + CO2 <=> 2 Pyruvate (R00226, EC 2.2.1.6). Catalysed by acetolactate synthase I/II/III large subunit: ilvB (D2962_05730), D2962_15675; acetolactate synthase I/III small subunit: ilvN (D2962_05700), ilvN (D2962_16735).
  (S)-2-Acetolactate => (R)-2,3-Dihydroxy-3-methylbutanoate. (R)-2,3-Dihydroxy-3-methylbutanoate + NADP+ <=> (S)-2-Acetolactate + NADPH + H+ (R04439, EC 1.1.1.86). Catalysed by ketol-acid reductoisomerase: ilvC (D2962_05705), ilvC (D2962_11920).
  (R)-2,3-Dihydroxy-3-methylbutanoate => 3-Methyl-2-oxobutanoic acid. (R)-2,3-Dihydroxy-3-methylbutanoate <=> 3-Methyl-2-oxobutanoic acid + H2O (R04441, EC 4.2.1.9). Catalysed by dihydroxy-acid dehydratase: ilvD (D2962_16730).
  5,6-Dihydrouracil <=> Uracil. 5,6-Dihydrouracil + NAD+ <=> Uracil + NADH + H+ (R00977, EC 1.3.1.1). Catalysed by dihydropyrimidine dehydrogenase (NAD+) subunit PreA: preA (D2962_00270).
  Pantetheine => Pantetheine 4'-phosphate. ATP + Pantetheine <=> ADP + Pantetheine 4'-phosphate (R02971, EC 2.7.1.33). Catalysed by type III pantothenate kinase: D2962_15820.
  N-((R)-Pantothenoyl)-L-cysteine => (R)-4'-Phosphopantothenoyl-L-cysteine. ATP + N-((R)-Pantothenoyl)-L-cysteine <=> ADP + (R)-4'-Phosphopantothenoyl-L-cysteine (R04391, EC 2.7.1.33). Catalysed by type III pantothenate kinase: D2962_15820.

Modules complete in this genome:
  Valine/isoleucine biosynthesis, pyruvate => valine / 2-oxobutanoate => isoleucine (M00019)
  Coenzyme A biosynthesis, pantothenate => CoA (M00120)
